Glutathione biosynthesis in Tolumonas osonensis

Class: Sulfur metabolism. Proteins placed by automatic annotation (unreviewed entries).

Sub-pathway: glutathione from L-cysteine and L-glutamate
Step 1 of 2: glutamate--cysteine ligase (EC 6.3.2.2). Genes: gshA (HNR75_002759, A0A841GQG7)
  L-cysteine + L-glutamate + ATP = gamma-L-glutamyl-L-cysteine + ADP + phosphate + H(+) [RHEA:13285]
Step 2 of 2: glutathione synthase (EC 6.3.2.3). Genes: gshB (HNR75_001728, A0A841GM06)
  gamma-L-glutamyl-L-cysteine + glycine + ATP = glutathione + ADP + phosphate + H(+) [RHEA:13557]
